One subsystem of EMBL GEMs Hydrocarboniphaga effusa AP103, a genome-scale metabolic model of Hydrocarboniphaga effusa AP103: 5 reactions and 3 genes.
The model file names no subsystems; reactions are grouped by the subsystem or pathway that their identifiers have in BiGG, VMH, KEGG or MetaCyc, so a group may be only a fragment of its pathway.

1. Acyl Carrier Protein Synthase, EC 3.6.1.-
   CoA + H2O -> 2 H+ + Pantetheine 4'-phosphate + Adenosine 3',5'-bisphosphate  (cytosol)
   Genes: WP_083844501.1

2. Hydroxymethylpyrimidine kinase (CTP)
   4-Amino-5-hydroxymethyl-2-methylpyrimidine + CTP -> 4-Amino-2-methyl-5-phosphomethylpyrimidine + CDP + H+  (cytosol)
   Genes: WP_007184563.1

3. Hydroxymethylpyrimidine kinase (UTP)
   4-Amino-5-hydroxymethyl-2-methylpyrimidine + UTP -> 4-Amino-2-methyl-5-phosphomethylpyrimidine + H+ + UDP  (cytosol)
   Genes: WP_007184563.1

4. Hydroxymethylpyrimidine kinase (GTP)
   4-Amino-5-hydroxymethyl-2-methylpyrimidine + GTP -> 4-Amino-2-methyl-5-phosphomethylpyrimidine + GDP + H+  (cytosol)
   Genes: WP_007184563.1

5. Phosphopantothenate-cysteine ligase, EC 6.3.2.5
   D-4'-Phosphopantothenate + CTP + L-Cysteine -> N-((R)-4-Phosphopantothenoyl)-L-cysteine + CDP + H+ + Phosphate  (cytosol)
   Genes: WP_007185388.1

Genes: WP_083844501.1, WP_007184563.1, WP_007185388.1

Subsystem: Vitamins and Cofactor Biosynthesis